Organism: Streptococcus mutans GS-5, genome GCF_000271865.1 (Bacilli); 8 of 12 orthologous groups of one pathway present.

- RlmH, 23S rRNA pseudoU1915 N3-methylase RlmH (COG1576; EC 2.1.1.177): SMUGS5_RS09800 (WP_002262651.1, 159 aa)
  pseudouridine(1915) in 23S rRNA + S-adenosyl-L-methionine = N(3)-methylpseudouridine(1915) in 23S rRNA + S-adenosyl-L-homocysteine + H(+)
- RlmK, 23S rRNA G2069 N7-methylase RlmK or C1962 C5-methylase RlmI (COG1092; EC 2.1.1.264): SMUGS5_RS03490 (WP_002263895.1, 385 aa)
  guanosine(2069) in 23S rRNA + S-adenosyl-L-methionine = N(2)-methylguanosine(2069) in 23S rRNA + S-adenosyl-L-homocysteine + H(+)
- RlmL, 23S rRNA G2445 N2-methylase RlmL (COG0116; EC 2.1.1.173): SMUGS5_RS02135 (WP_002263884.1, 384 aa)
  guanosine(2445) in 23S rRNA + S-adenosyl-L-methionine = N(2)-methylguanosine(2445) in 23S rRNA + S-adenosyl-L-homocysteine + H(+)
- RlmN, 23S rRNA A2503 and tRNA A37 adenine C2-methylase RlmN (COG0820; EC 2.1.1.192): SMUGS5_RS02385 (WP_002264424.1, 361 aa)
  (1) adenosine(2503) in 23S rRNA + 2 reduced [2Fe-2S]-[ferredoxin] + 2 S-adenosyl-L-methionine = 2-methyladenosine(2503) in 23S rRNA + 5'-deoxyadenosine + L-methionine + 2 oxidized [2Fe-2S]-[ferredoxin] + S-adenosyl-L-homocysteine. (2) adenosine(37) in tRNA + 2 reduced [2Fe-2S]-[ferredoxin] + 2 S-adenosyl-L-methionine = 2-methyladenosine(37) in tRNA + 5'-deoxyadenosine + L-methionine + 2 oxidized [2Fe-2S]-[ferredoxin] + S-adenosyl-L-homocysteine
- RlhA, 23S rRNA C2501 and tRNA U34 5'-hydroxylation protein RlhA/YrrN/YrrO (COG0826): SMUGS5_RS03420 (WP_002267661.1, 308 aa), SMUGS5_RS03425 (WP_002263621.1, 428 aa)
- RluA, 23S rRNA- or tRNA-specific pseudouridine synthase RluA (COG0564; EC 5.4.99.28;EC 5.4.99.29): SMUGS5_RS03865 (WP_014834930.1, 296 aa), SMUGS5_RS04665 (WP_002262294.1, 296 aa), SMUGS5_RS08795 (WP_002280825.1, 288 aa)
  uridine(32) in tRNA = pseudouridine(32) in tRNA; uridine(746) in 23S rRNA = pseudouridine(746) in 23S rRNA
- MrnC, 23S rRNA maturation mini-RNase III (COG1939; EC 3.1.26.-): SMUGS5_RS00755 (WP_002271011.1, 139 aa)
- YhaM, 23S rRNA maturation 3'-5' exoribonuclease YhaM (COG3481): SMUGS5_RS01560 (WP_002262494.1, 322 aa)
Not found in this genome: RlmE (COG0293), RlmF (COG3129), RlmJ (COG2961), RlmM (COG2933)

Pathway or system: 23S rRNA modification.
